Carnitine biosynthesis in Oikopleura dioica

Class: Amine and polyamine biosynthesis. Proteins placed by automatic annotation (unreviewed entries).

Other members. Genes: GSOID_T00008589001 (E4XEI1), GSOID_T00006813001 (E4XW09)
